Nonribosomal peptide structures - Candidatus Pantoea soli
KEGG pathway pdis01054
Organism: Candidatus Pantoea soli (Prokaryotes > Bacteria > Enterobacteria > Pantoea)
Derived from the reference map by orthology, which does not show that the pathway is active here.
Class: Metabolism > Metabolism of terpenoids and polyketides

[Genes]
  D8B20_18710: aspartate/glutamate racemase family protein [K01779; EC 5.1.1.13]
